Organism: Glycine max
Source: SoyCyc table of 20230103 (computationally predicted pathway/genome database)

Reaction steps:
1. an [HPr protein]-Nπ-phospho-L-histidine [in] + D-mannopyranose [out] => D-mannopyranose 6-phosphate [in] + an [HPr]-L-histidine [in] (EC 2.7.1.191; location: inner membrane (sensu Gram-negative Bacteria))
   no enzyme is linked to this step in the database
2. D-mannopyranose 6-phosphate <=> β-D-fructofuranose 6-phosphate (EC 5.3.1.8)
   enzyme: mannose-6-phosphate isomerase, encoded by Glyma.10G115901, Glyma.08G365900, Glyma.13G045700, Glyma.19G049300, Glyma.18G296300

Genes (5): Glyma.10G115901, Glyma.08G365900, Glyma.13G045700, Glyma.19G049300, Glyma.18G296300

Pathway name: D-mannose degradation

Identifier: MANNCAT-PWY
Pathway class: D-Mannose-Degradation
Linked pathways: β-D-fructofuranose 6-phosphate -> glycolysis II (from fructose 6-phosphate)
Evidence in the reference record: experimental

Summary (from the reference record of this pathway):
Note: The existence of this pathway has been computationally predicted in more than one plant species. The set of predicted target species can be identified by clicking on the computer icon in the upper right corner of the pathway page and reading the CURATOR11 references. Preliminary reviews by PMN curators, based on various criteria, indicate that the pathway might be relevant in the predicted target species. Nevertheless, experimental evidence to support the existence of this pathway in these species was not found through a literature scan. General Information: There is no convincing evidence for the occurence of free mannose in plants other than during the breakdown of reserve mannans of seeds and the storage mannans of certain vegetative organs. Release of free mannose from storage polymers requires the cooperative activity of α-glycosidases, β-mannanases and β-mannosidases (for review, see ). Nevertheless, D-mannose is a common constituent of carbohydrates and glycoproteins in the cell wall. Following a study of two hexokinases (HKs) in spinach (hexokinases I and II), which were shown to have very low apparent Km values for mannose and high mannokinase activity, it was postulated that those enzymes might contribute to an apparent lack of free mannose in green leaves. In general, mannose is transported into the cell and phosphorylated by HK with an efficiency comparable to glucose. However, the metabolism of α-D-mannose 6-phosphate by either hexose phosphate isomerase (as depicted in this pathway; EC 5.3.1.8) or hexose-6-phosphate dehydrogenase is inefficient (for review, see [PMID 7827498]).
